Chromatin organisation > post-translational histone modification > histone acetylation > NuA4 histone acetyltransferase complex > module shared with NuA4/SWR1 complexes > recruitment factor component SWC4
Musa acuminata, MapMan bin assignment (PLAZA 5.0)

Identifier: 12.3.1.1.5.3
Parent bin: Chromatin organisation > post-translational histone modification > histone acetylation > NuA4 histone acetyltransferase complex > module shared with NuA4/SWR1 complexes

Genes assigned to this bin (1):
- Ma04_g08770
